DNA replication - Helicobacter cinaedi PAGU611
KEGG pathway hcp03030
Organism: Helicobacter cinaedi PAGU611 (Prokaryotes > Bacteria > Campylobacterota > Helicobacter)
Projected from a reference pathway through KEGG orthologs, so not all of it need apply to this organism.
Class: Genetic Information Processing > Replication and repair

Genes:
dnaQ (HCN_0426): DNA polymerase III subunit epsilon [K02342; EC 2.7.7.7]
dnaE (HCN_0169): DNA polymerase III subunit alpha [K02337; EC 2.7.7.7]
dnaX (HCN_0102): DNA polymerase III subunits gamma and tau [K02343; EC 2.7.7.7]
holB (HCN_0276): DNA polymerase III subunit delta' [K02341; EC 2.7.7.7]
HCN_0390: DNA polymerase III subunit delta [K02340; EC 2.7.7.7]
dnaN (HCN_2081): DNA polymerase III subunit beta [K02338; EC 2.7.7.7]
dnaB (HCN_0852): replicative DNA helicase [K02314; EC 5.6.2.3]
dnaG (HCN_2043): DNA primase DnaG [K02316; EC 2.7.7.101]
HCN_1942: single stranded DNA-binding protein [K03111]
ssb (HCN_0388): single-strand DNA-binding protein [K03111]
rnhA (HCN_0161): ribonuclease H [K03469; EC 3.1.26.4]
HCN_1118: ribonuclease HII [K03470; EC 3.1.26.4]
ligA (HCN_0982): NAD-dependent DNA ligase LigA [K01972; EC 6.5.1.2]
